Malonyl-CoA biosynthesis in Zonotrichia albicollis

Class: Lipid metabolism. Proteins placed by automatic annotation (unreviewed entries).

Other members. Genes: ACACA (A0A8D2N5A1)
